Gut microbiome atlas model msp_0536: Cysteine and methionine metabolism
Organism: unclassified Clostridiales 5 (metagenomic species pangenome msp_0536)
26 reactions.
The model file names no subsystems; reactions are grouped by the subsystem or pathway that their identifiers have in BiGG, VMH, KEGG or MetaCyc, so a group may be only a fragment of its pathway.

1. S-Adenosyl-L-homocysteine hydrolase, EC 3.3.1.1
   Adenosine + Homocysteine -> H2O + S-Adenosyl-homocysteine  (cytosol)

2. S-Adenosyl-L-homocysteine homocysteinylribohydrolase, EC 3.2.2.9
   H2O + S-Adenosyl-homocysteine <-> Adenine + S-Ribosylhomocysteine  (cytosol)

3. Methylthioadenosine methylthioribohydrolase, EC 3.2.2.16, 3.2.2.9
   H2O + 5-Methylthioadenosine <-> Adenine + 5-Methylthio-D-ribose  (cytosol)

4. 5'-Methylthioadenosine:orthophosphate, EC 2.4.2.28
   Phosphate + H+ + 5-Methylthioadenosine <-> Adenine + methylthioribose-1-phosphate  (cytosol)

5. 5-Methylthio-5-deoxy-D-ribose-1-phosphate ketol-isomerase, EC 5.3.1.23
   methylthioribose-1-phosphate <-> methylthioribulose-1-phosphate  (cytosol)

6. S-Methyl-5-thio-D-ribulose-1-phosphate hydro-lyase, EC 4.2.1.109
   methylthioribulose-1-phosphate -> H2O + 2,3-diketo5-methylthio-1-phosphopentane  (cytosol)

7. 2,3-diketo-5-methylthiopentyl-1-phosphate enolase, EC 3.1.3.77
   2,3-diketo5-methylthio-1-phosphopentane <-> H+ + 2-Hydroxy-3-keto-5-methylthiopentenyl-1-phosphate  (cytosol)

8. 2-hydroxy-3-keto-5-methylthiopentenyl-1-phosphate phophatase, EC 3.1.3.77
   H2O + 2-Hydroxy-3-keto-5-methylthiopentenyl-1-phosphate -> Phosphate + H+ + 1,2-dihydroxy-3-keto-5-methylthiopentene  (cytosol)

9. 1,2-dihydroxy-5-(methylthio)pent-1-en-3-one:oxygen oxidoreductase, EC 1.13.11.54
   O2 + 1,2-dihydroxy-3-keto-5-methylthiopentene -> Formate + H+ + 4-methylthio 2-oxobutyrate  (cytosol)

10. 2-keto-4-methylthiobutyrate transamination, EC 2.6.1.5, 2.6.1.57
   L-Glutamate + 4-methylthio 2-oxobutyrate <-> 2-Oxoglutarate + L-Methionine  (cytosol)

11. L-Cysteine:2-oxoglutarate aminotransferase, EC 2.6.1.3, 2.6.1.1
   2-Oxoglutarate + L-Cysteine <-> L-Glutamate + Mercaptopyruvate  (cytosol)

12. L-Cysteate:2-oxoglutarate aminotransferase, EC 2.6.1.1
   2-Oxoglutarate + L-Cysteate <-> L-Glutamate + 3-Sulfopyruvate  (cytosol)

13. 3-Sulfino-L-alanine:2-oxoglutarate aminotransferase, EC 2.6.1.1
   L-Glutamate + 3-Sulfinopyruvate -> 2-Oxoglutarate + 3-Sulfinoalanine  (cytosol)

14. ATP:L-methione S-adenosyltransferase, EC 2.5.1.6
   H2O + ATP + L-Methionine <-> Phosphate + PPi + S-Adenosyl-L-methionine  (cytosol)

15. S-Adenosyl-L-methionine carboxy-lyase, EC 4.1.1.50
   S-Adenosyl-L-methionine + H+ -> CO2 + S-Adenosylmethioninamine  (cytosol)

16. S-Adenosylmethioninamine:putrescine 3-aminopropyltransferase, EC 2.5.1.16
   Putrescine + S-Adenosylmethioninamine -> H+ + 5-Methylthioadenosine + Spermidine  (cytosol)

17. S-Adenosylmethioninamine:putrescine 3-aminopropyltransferase, EC 2.5.1.16, 2.5.1.22
   Spermidine + S-Adenosylmethioninamine -> H+ + 5-Methylthioadenosine + Spermine  (cytosol)

18. L-Methionine methanethiol-lyase (deaminating), EC 4.4.1.11
   H2O + L-Methionine <-> NH3 + 2-Oxobutyrate + MTTL  (cytosol)

19. serine O-acetyltransferase, EC 2.3.1.30
   Acetyl-CoA + L-Serine -> CoA + O-Acetyl-L-serine  (cytosol)

20. O3-Acetyl-L-serine acetate-lyase (adding hydrogen sulfide), EC 2.5.1.47, 2.5.1.65, 4.2.99.8
   H2S + O-Acetyl-L-serine -> Acetate + H+ + L-Cysteine  (cytosol)

21. L-Cysteine L-homocysteine-lyase (deaminating), EC 4.1.99.1, 4.4.1.1, 4.4.1.8
   H2O + L-Cysteine -> NH3 + Pyruvate + H2S  (cytosol)

22. L-Cystine Lysteine-lyase (deaminating), EC 4.4.1.1, 4.4.1.8
   H2O + L-Cystine <-> NH3 + Pyruvate + Thiocysteine  (cytosol)

23. L-Cysteine:oxygen oxidoreductase, EC 1.13.11.20
   O2 + L-Cysteine -> H+ + 3-Sulfinoalanine  (cytosol)

24. L-Serine hydro-lyase (deaminating), EC 4.3.1.17
   L-Serine <-> H2O + Dehydroalanine  (cytosol)

25. 5-Methyltetrahydrofolate:L-homocysteine S-methyltransferase, EC 2.1.1.13, 2.1.1.14
   5-Methyltetrahydrofolate + Homocysteine -> L-Methionine + Tetrahydrofolate  (cytosol)

26. L-cysteate bisulfite-lyase (deaminating), EC 4.4.1.25
   H2O + L-Cysteate -> NH3 + Pyruvate + Sulfite  (cytosol)